# Protein biosynthesis > organelle machinery > plastidial ribosome > small ribosomal subunit proteome > component psRPS4

Organism: Oryza brachyantha
Source: MapMan bin assignment (PLAZA 5.0)

Genes assigned to this bin (1):
- OB01G28650

Identifier: 17.7.2.2.4
Parent bin: Protein biosynthesis > organelle machinery > plastidial ribosome > small ribosomal subunit proteome
